Organism: Selaginella moellendorffii
Source: MapMan bin assignment (PLAZA 5.0)

Genes assigned to this bin (2):
- SMO347G0004
- SMO118G0186

MapMan bin: Photosynthesis > photophosphorylation > photosystem II > photosynthetic acclimation > non-photochemical quenching (NPQ) > qH-type antenna quenching > NPQ-regulatory protein (ROQH1)
Identifier: 1.1.1.5.3.2.3
Parent bin: Photosynthesis > photophosphorylation > photosystem II > photosynthetic acclimation > non-photochemical quenching (NPQ) > qH-type antenna quenching
